Organism: Mucilaginibacter xinganensis. Proteins placed by automatic annotation (unreviewed entries).

Sub-pathway: 2-oxobutanoate from L-threonine
Step 1 of 1: threonine ammonia-lyase (EC 4.3.1.19). Genes: ilvA (MuYL_0829, A0A223NS56)
  L-threonine = 2-oxobutanoate + NH4(+) [RHEA:22108]

Sub-pathway: L-isoleucine from 2-oxobutanoate
Step 1 of 4: acetolactate synthase (EC 2.2.1.6). Genes: MuYL_0819 (A0A223NS48), MuYL_0820 (A0A223NSI0)
  2 pyruvate + H(+) = (2S)-2-acetolactate + CO2 [RHEA:25249]
Step 3 of 4: dihydroxy-acid dehydratase (EC 4.2.1.9). Genes: ilvD (MuYL_0818, A0A223NSU0)
  (2R,3R)-2,3-dihydroxy-3-methylpentanoate = (S)-3-methyl-2-oxopentanoate + H2O [RHEA:27694]
  (2R)-2,3-dihydroxy-3-methylbutanoate = 3-methyl-2-oxobutanoate + H2O [RHEA:24809]
Step 4 of 4: branched-chain-amino-acid transaminase (EC 2.6.1.42). Genes: MuYL_0862 (A0A223NSA6)
  L-isoleucine + 2-oxoglutarate = (S)-3-methyl-2-oxopentanoate + L-glutamate [RHEA:24801]
  L-valine + 2-oxoglutarate = 3-methyl-2-oxobutanoate + L-glutamate [RHEA:24813]
  L-leucine + 2-oxoglutarate = 4-methyl-2-oxopentanoate + L-glutamate [RHEA:18321]

Not placed at a step:
Other members. Genes: MuYL_0822 (A0A223NS69)

Pathway: L-isoleucine biosynthesis (amino-acid biosynthesis) in Mucilaginibacter xinganensis.
